Glycerol degradation via glycerol kinase pathway in Pseudooceanicola pacificus

Class: Polyol metabolism. Proteins placed by automatic annotation (unreviewed entries).

Sub-pathway: sn-glycerol 3-phosphate from glycerol
Step 1 of 1: glycerol kinase (EC 2.7.1.30). Genes: glpK (GLS40_02260, A0A844W2C7)
  glycerol + ATP = sn-glycerol 3-phosphate + ADP + H(+) [RHEA:21644]
